Menaquinone biosynthesis in Gordonia KTR9

Genome GCF_000143885.2 (Actinomycetota); 9 of 12 orthologous groups present.

- MenF, Isochorismate synthase (COG1169; EC 5.4.4.2): KTR9_RS21065 (WP_014928025.1, 358 aa)
  chorismate = isochorismate
- MenD, 2-succinyl-5-enolpyruvyl-6-hydroxy-3-cyclohexene-1-carboxylate synthase (COG1165; EC 2.2.1.9): KTR9_RS05655 (WP_044505984.1, 567 aa)
  isochorismate + 2-oxoglutarate + H(+) = 5-enolpyruvoyl-6-hydroxy-2-succinyl-cyclohex-3-ene-1-carboxylate + CO2
- MenH, 2-succinyl-6-hydroxy-2,4-cyclohexadiene-1-carboxylate synthase (COG0596; EC 4.2.99.20): KTR9_RS01410 (WP_014924891.1, 298 aa), KTR9_RS01435 (WP_014924896.1, 311 aa), KTR9_RS02435 (WP_014925068.1, 280 aa), KTR9_RS02650 (WP_231632747.1, 517 aa), KTR9_RS02945 (WP_014925139.1, 354 aa), KTR9_RS03050 (WP_014925157.1, 280 aa), KTR9_RS03605 (WP_014925254.1, 273 aa), KTR9_RS04155 (WP_148281143.1, 371 aa), KTR9_RS04670 (WP_014925440.1, 299 aa), KTR9_RS05130 (WP_044505932.1, 273 aa), KTR9_RS05240 (WP_010842066.1, 267 aa), KTR9_RS06085 (WP_010844536.1, 307 aa), KTR9_RS06090 (WP_193363230.1, 300 aa), KTR9_RS06465 (WP_044506074.1, 254 aa), KTR9_RS07245 (WP_014925846.1, 285 aa), KTR9_RS07265 (WP_014925850.1, 303 aa), KTR9_RS08265 (WP_044506277.1, 262 aa), KTR9_RS08625 (WP_014926063.1, 270 aa), KTR9_RS08900 (WP_014926121.1, 287 aa), KTR9_RS09330 (WP_010841859.1, 379 aa), KTR9_RS11080 (WP_044506472.1, 281 aa), KTR9_RS11400 (WP_044506504.1, 274 aa), KTR9_RS14640 (WP_014927014.1, 304 aa), KTR9_RS15910 (WP_014927232.1, 295 aa), KTR9_RS16685 (WP_014927351.1, 327 aa), KTR9_RS17605 (WP_014927491.1, 274 aa), KTR9_RS18650 (WP_148281213.1, 241 aa), KTR9_RS18965 (WP_010843941.1, 258 aa), KTR9_RS19460 (WP_014927802.1, 358 aa), KTR9_RS20055 (WP_014927884.1, 248 aa), KTR9_RS21765 (WP_014928148.1, 255 aa), KTR9_RS22025 (WP_083889000.1, 243 aa), KTR9_RS22255 (WP_014928239.1, 340 aa), KTR9_RS22310 (WP_014928248.1, 593 aa), KTR9_RS22660 (WP_238554156.1, 246 aa), KTR9_RS22990 (WP_014928365.1, 275 aa), KTR9_RS23260 (WP_014928770.1, 285 aa), KTR9_RS23295 (WP_014928419.1, 266 aa), KTR9_RS23905 (WP_014928530.1, 340 aa), KTR9_RS24500 (WP_014928627.1, 278 aa), KTR9_RS24560 (WP_014928638.1, 276 aa), KTR9_RS24570 (WP_014928640.1, 292 aa), KTR9_RS26105 (WP_004021761.1, 301 aa), KTR9_RS26970 (WP_014927145.1, 291 aa)
  5-enolpyruvoyl-6-hydroxy-2-succinyl-cyclohex-3-ene-1-carboxylate = (1R,6R)-6-hydroxy-2-succinyl-cyclohexa-2,4-diene-1-carboxylate + pyruvate
- MenE/FadK, O-succinylbenzoic acid-CoA ligase (COG0318; EC 6.2.1.26): KTR9_RS01860 (WP_010844857.1, 633 aa), KTR9_RS01875 (WP_014924968.1, 501 aa), KTR9_RS01985 (WP_049942556.1, 860 aa), KTR9_RS02335 (WP_274518057.1, 228 aa), KTR9_RS02345 (WP_014925051.1, 488 aa), KTR9_RS03375 (WP_010844016.1, 549 aa), KTR9_RS03500 (WP_014925234.1, 506 aa), KTR9_RS04345 (WP_044505839.1, 520 aa), KTR9_RS04795 (WP_014925457.1, 544 aa), KTR9_RS05300 (WP_014925532.1, 535 aa), KTR9_RS05560 (WP_083889017.1, 386 aa), KTR9_RS05960 (WP_014925634.1, 504 aa), KTR9_RS07305 (WP_014925858.1, 547 aa), KTR9_RS08685 (WP_148281170.1, 600 aa), KTR9_RS08835 (WP_014926107.1, 546 aa), KTR9_RS12090 (WP_014926594.1, 536 aa), KTR9_RS12795 (WP_044506621.1, 517 aa), KTR9_RS13635 (WP_014926838.1, 534 aa), KTR9_RS14810 (WP_010844371.1, 998 aa), KTR9_RS15200 (WP_044506821.1, 509 aa), KTR9_RS15205 (WP_083888971.1, 450 aa), KTR9_RS15250 (WP_014927108.1, 516 aa), KTR9_RS15280 (WP_014927114.1, 502 aa), KTR9_RS15555 (WP_044507997.1, 522 aa), KTR9_RS15595 (WP_014927177.1, 553 aa), KTR9_RS16905 (WP_014927383.1, 534 aa), KTR9_RS17250 (WP_238553909.1, 247 aa), KTR9_RS17265 (WP_014927440.1, 519 aa), KTR9_RS18075 (WP_044507023.1, 600 aa), KTR9_RS18695 (WP_014927681.1, 594 aa), KTR9_RS20160 (WP_014927900.1, 529 aa), KTR9_RS20265 (WP_014927919.1, 551 aa), KTR9_RS20605 (WP_014927976.1, 876 aa), KTR9_RS20725 (WP_044507201.1, 509 aa), KTR9_RS20750 (WP_010840645.1, 541 aa), KTR9_RS20835 (WP_014927996.1, 548 aa), KTR9_RS20920 (WP_014928769.1, 527 aa), KTR9_RS21145 (WP_044507231.1, 542 aa), KTR9_RS22995 (WP_014928366.1, 552 aa), KTR9_RS23100 (WP_014928387.1, 536 aa), KTR9_RS24190 (WP_014928576.1, 548 aa), KTR9_RS24425 (WP_014928614.1, 463 aa), KTR9_RS26160 (WP_014928958.1, 546 aa), KTR9_RS26825 (WP_014925392.1, 520 aa)
  2-succinylbenzoate + ATP + CoA = 2-succinylbenzoyl-CoA + AMP + diphosphate
- MenB, 1,4-dihydroxy-2-naphthoyl-CoA synthase (COG0447; EC 4.1.3.36): KTR9_RS05600 (WP_014925578.1, 324 aa)
  2-succinylbenzoyl-CoA + H(+) = 1,4-dihydroxy-2-naphthoyl-CoA + H2O
- FadM, 1,4-dihydroxy-2-naphthoyl-CoA hydrolase (COG0824; EC 3.1.2.28): KTR9_RS02255 (WP_014925037.1, 169 aa), KTR9_RS10880 (WP_010841647.1, 163 aa), KTR9_RS14375 (WP_044506760.1, 171 aa)
  1,4-dihydroxy-2-naphthoyl-CoA + H2O = 1,4-dihydroxy-2-naphthoate + CoA + H(+)
- MenA, 1,4-dihydroxy-2-naphthoate polyprenyltransferase (COG1575; EC 2.5.1.74): KTR9_RS05550 (WP_014925569.1, 289 aa)
  an all-trans-polyprenyl diphosphate + 1,4-dihydroxy-2-naphthoate + H(+) = a 2-demethylmenaquinol + CO2 + diphosphate
- Add, 6-amino-6-deoxyfutalosine deaminase (COG1816; EC 3.5.4.40): KTR9_RS09625 (WP_010841915.1, 376 aa)
  6-amino-6-deoxyfutalosine + H2O + H(+) = futalosine + NH4(+)
- MtnN, Futalosine hydrolase (COG0775; EC 3.2.2.26): KTR9_RS18515 (WP_010843419.1, 194 aa)
  futalosine + H2O = dehypoxanthine futalosine + hypoxanthine
Not found in this genome: MenC (COG1441), MqnA (COG1427), MqnD (COG2107)
